Organism: Miscanthus sinensis
Source: MapMan bin assignment (PLAZA 5.0)

Genes assigned to this bin (1):
- MisinT423300

MapMan bin: Protein homeostasis > ubiquitin-proteasome system > membrane-associated protein degradation > chloroplast-associated protein degradation (CHLORAD) > protein retrotranslocase (SP2)
Identifier: 19.2.4.3.2
Parent bin: Protein homeostasis > ubiquitin-proteasome system > membrane-associated protein degradation > chloroplast-associated protein degradation (CHLORAD)
